Receptor: K4B3V1
Organism: Solanum lycopersicum

Ligands in cell-cell communication lists:
- K4C1Q6: listed by PlantPhoneDB; from orthologs
- LeEXP2: listed by PlantPhoneDB; from orthologs